MapMan bin: Protein homeostasis > protein quality control > ER Quality Control (ERQC) machinery > BiP chaperone system
Species: Physcomitrium patens
Database: MapMan bin assignment (PLAZA 5.0)
Identifier: 19.1.1.2
Parent bin: Protein homeostasis > protein quality control > ER Quality Control (ERQC) machinery
Child terms with annotated genes: Protein homeostasis > protein quality control > ER Quality Control (ERQC) machinery > BiP chaperone system > ERdj3B-BiP-SDF2 chaperone complex (8); Protein homeostasis > protein quality control > ER Quality Control (ERQC) machinery > BiP chaperone system > co-chaperone (ERdj3a) (1); Protein homeostasis > protein quality control > ER Quality Control (ERQC) machinery > BiP chaperone system > co-chaperone (P58/ERdj6) (1); Protein homeostasis > protein quality control > ER Quality Control (ERQC) machinery > BiP chaperone system > co-chaperone (ERdj7) (1); Protein homeostasis > protein quality control > ER Quality Control (ERQC) machinery > BiP chaperone system > nucleotide exchange factor (Grp170) (1); Protein homeostasis > protein quality control > ER Quality Control (ERQC) machinery > BiP chaperone system > nucleotide exchange factor (Sil1) (3)

Protein homeostasis > protein quality control > ER Quality Control (ERQC) machinery > BiP chaperone system > ERdj3B-BiP-SDF2 chaperone complex (8):
LOC112276629, LOC112286411, LOC112281954, LOC112280812, LOC112287550, LOC112290050, LOC112273044, LOC112289690

Protein homeostasis > protein quality control > ER Quality Control (ERQC) machinery > BiP chaperone system > co-chaperone (ERdj3a) (1):
- LOC112273167 (dnaJ protein ERDJ3A)

Protein homeostasis > protein quality control > ER Quality Control (ERQC) machinery > BiP chaperone system > co-chaperone (P58/ERdj6) (1):
LOC112278813

Protein homeostasis > protein quality control > ER Quality Control (ERQC) machinery > BiP chaperone system > co-chaperone (ERdj7) (1):
LOC112292700

Protein homeostasis > protein quality control > ER Quality Control (ERQC) machinery > BiP chaperone system > nucleotide exchange factor (Grp170) (1):
LOC112291871

Protein homeostasis > protein quality control > ER Quality Control (ERQC) machinery > BiP chaperone system > nucleotide exchange factor (Sil1) (3):
LOC112273437, LOC112282560, LOC112293813
